# Multi-process regulation > G-protein-dependent signalling

Organism: Dioscorea dumetorum
Source: MapMan bin assignment (PLAZA 5.0)

Multi-process regulation > G-protein-dependent signalling > G-protein coupled receptor (GPCR) (3):
- DDU020G0016
- DDU023G0015
- DDU049G0318

Multi-process regulation > G-protein-dependent signalling > heterotrimeric G-protein complex (12):
- DDU550G0935
- DDU089G0005
- DDU693G0415
- DDU679G0020
- DDU423G0016
- DDU693G0358
- DDU444G0199
- DDU274G0415
- DDU693G0382
- DDU681G0044
- DDU389G0100
- DDU565G0182

Multi-process regulation > G-protein-dependent signalling > G-protein signalling regulator (RGS1) (2):
DDU556G0194, DDU629G0003

Identifier: 27.9
Parent bin: Multi-process regulation
Child terms with annotated genes: Multi-process regulation > G-protein-dependent signalling > G-protein coupled receptor (GPCR) (3); Multi-process regulation > G-protein-dependent signalling > heterotrimeric G-protein complex (12); Multi-process regulation > G-protein-dependent signalling > G-protein signalling regulator (RGS1) (2)
